(R)-pantothenate biosynthesis in Hymenobacter roseosalivarius DSM 11622

Class: Cofactor biosynthesis. Proteins placed by automatic annotation (unreviewed entries).

Sub-pathway: (R)-pantoate from 3-methyl-2-oxobutanoate
Step 1 of 2: 3-methyl-2-oxobutanoate hydroxymethyltransferase (EC 2.1.2.11). Genes: panB (SAMN00120144_0297, A0A1W1VUU4)
  (6R)-5,10-methylene-5,6,7,8-tetrahydrofolate + 3-methyl-2-oxobutanoate + H2O = 2-dehydropantoate + (6S)-5,6,7,8-tetrahydrofolate [RHEA:11824]

Sub-pathway: beta-alanine from L-aspartate
Step 1 of 1: aspartate 1-decarboxylase (EC 4.1.1.11). Genes: panD (SAMN00120144_3946, A0A1W1UMD9)
  L-aspartate + H(+) = beta-alanine + CO2 [RHEA:19497]

Sub-pathway: (R)-pantothenate from (R)-pantoate and beta-alanine
Step 1 of 1: pantoate--beta-alanine ligase (AMP-forming) (EC 6.3.2.1). Genes: panC (SAMN00120144_3947, A0A1W1UMC9)
  (R)-pantoate + beta-alanine + ATP = (R)-pantothenate + AMP + diphosphate + H(+) [RHEA:10912]
